Pathway: Sulfur metabolism - Ctenocephalides felis (cat flea)
KEGG pathway cfel00920
Organism: Ctenocephalides felis (cat flea) (Eukaryotes > Animals > Insects > other Insecta)
Genes are placed on KEGG's reference pathway by orthology. The organism may not use every step.
Class: Metabolism > Energy metabolism

## Reactions
* Sulfate <=> Adenylyl sulfate. ATP + Sulfate <=> Diphosphate + Adenylyl sulfate (R00529, EC 2.7.7.4). Catalysed by 3'-phosphoadenosine 5'-phosphosulfate synthase: Papss (113365766).
* Adenylyl sulfate => 3'-Phosphoadenylyl sulfate. ATP + Adenylyl sulfate <=> ADP + 3'-Phosphoadenylyl sulfate (R00509, EC 2.7.1.25). Catalysed by 3'-phosphoadenosine 5'-phosphosulfate synthase: Papss.
* 3'-Phosphoadenylyl sulfate => Adenylyl sulfate. 3'-Phosphoadenylyl sulfate + H2O <=> Adenylyl sulfate + Orthophosphate (R00508, EC 3.1.3.7). Catalysed by 3'(2'), 5'-bisphosphate nucleotidase: 113380197, 113390995, 113390998, 113391008; Golgi-resident PAP phosphatase: 113365781, 113375084.
* Sulfite => Sulfate. Sulfite + Oxygen + H2O <=> Sulfate + Hydrogen peroxide (R00533, EC 1.8.3.1). Catalysed by sulfite oxidase: 113387759, 113387760, 113388106.
* Hydrogen sulfide => S-Sulfanylglutathione. Hydrogen sulfide + Glutathione + Quinone <=> S-Sulfanylglutathione + Hydroquinone (R11929, EC 1.8.5.8). Catalysed by eukaryotic sulfide quinone oxidoreductase: Sqor (113372657).
* S-Sulfanylglutathione => Sulfite. S-Sulfanylglutathione + Oxygen + H2O <=> Glutathione + Sulfite (R08678, EC 1.13.11.18). Catalysed by sulfur dioxygenase: 113389153, 113389182.
* Methanethiol => Hydrogen sulfide. Methanethiol + Oxygen + H2O <=> Hydrogen sulfide + Formaldehyde + Hydrogen peroxide (R01851, EC 1.8.3.4). Catalysed by methanethiol oxidase: 113387694.
